Fatty acid biosynthesis - Stereum hirsutum
KEGG pathway shs00061
Organism: Stereum hirsutum (Eukaryotes > Fungi > Basidiomycetes > Agaricomycetes)
Projected from a reference pathway through KEGG orthologs, so not all of it need apply to this organism.
Class: Metabolism > Lipid metabolism

Fatty acid biosynthesis, elongation (module M00083, complete in this genome):
Step 1: Acetyl-[acyl-carrier protein] + Malonyl-[acyl-carrier protein] => Acetoacetyl-[acp]. Acetyl-[acyl-carrier protein] + Malonyl-[acyl-carrier protein] <=> Acetoacetyl-[acp] + CO2 + Acyl-carrier protein (R04355, EC 2.3.1.86). Catalysed by fatty acid synthase subunit alpha, fungi type: STEHIDRAFT_165793.
Step 2: Acetoacetyl-[acp] <=> (3R)-3-Hydroxybutanoyl-[acyl-carrier protein]. (3R)-3-Hydroxybutanoyl-[acyl-carrier protein] + NADP+ <=> Acetoacetyl-[acp] + NADPH + H+ (R04533, EC 1.1.1.100, 2.3.1.86). Catalysed by 3-oxoacyl-[acyl-carrier protein] reductase: STEHIDRAFT_117743, STEHIDRAFT_165089, STEHIDRAFT_47266, STEHIDRAFT_60314; fatty acid synthase subunit alpha, fungi type: STEHIDRAFT_165793.
Step 3: (3R)-3-Hydroxybutanoyl-[acyl-carrier protein] <=> But-2-enoyl-[acyl-carrier protein]. Reaction R04428. No gene is listed for this step.
Step 4: But-2-enoyl-[acyl-carrier protein] <=> Butyryl-[acp]. Butyryl-[acp] + NADP+ <=> But-2-enoyl-[acyl-carrier protein] + NADPH + H+ (R04430, EC 1.3.1.-). Catalysed by mitochondrial enoyl-[acyl-carrier protein] reductase / trans-2-enoyl-CoA reductase: STEHIDRAFT_57652.
Step 5: Butyryl-[acp] + Malonyl-[acyl-carrier protein] => 3-Oxohexanoyl-[acp]. Butyryl-[acp] + Malonyl-[acyl-carrier protein] <=> 3-Oxohexanoyl-[acp] + CO2 + Acyl-carrier protein (R04952, EC 2.3.1.86). Catalysed by fatty acid synthase subunit alpha, fungi type: STEHIDRAFT_165793.
Step 6: 3-Oxohexanoyl-[acp] <=> (3R)-3-Hydroxyhexanoyl-[acyl-carrier protein]. (3R)-3-Hydroxyhexanoyl-[acyl-carrier protein] + NADP+ <=> 3-Oxohexanoyl-[acp] + NADPH + H+ (R04953, EC 1.1.1.100, 2.3.1.86). Catalysed by 3-oxoacyl-[acyl-carrier protein] reductase: STEHIDRAFT_117743, STEHIDRAFT_165089, STEHIDRAFT_47266, STEHIDRAFT_60314; fatty acid synthase subunit alpha, fungi type: STEHIDRAFT_165793.
Step 7: (3R)-3-Hydroxyhexanoyl-[acyl-carrier protein] <=> trans-Hex-2-enoyl-[acp]. Reaction R04954. No gene is listed for this step.
Step 8: trans-Hex-2-enoyl-[acp] <=> Hexanoyl-[acp]. Hexanoyl-[acp] + NADP+ <=> trans-Hex-2-enoyl-[acp] + NADPH + H+ (R04956, EC 1.3.1.-). Catalysed by mitochondrial enoyl-[acyl-carrier protein] reductase / trans-2-enoyl-CoA reductase: STEHIDRAFT_57652.
Step 9: Hexanoyl-[acp] + Malonyl-[acyl-carrier protein] => 3-Oxooctanoyl-[acp]. Hexanoyl-[acp] + Malonyl-[acyl-carrier protein] <=> 3-Oxooctanoyl-[acp] + CO2 + Acyl-carrier protein (R04957, EC 2.3.1.86). Catalysed by fatty acid synthase subunit alpha, fungi type: STEHIDRAFT_165793.
Step 10: 3-Oxooctanoyl-[acp] <=> (3R)-3-Hydroxyoctanoyl-[acyl-carrier protein]. (3R)-3-Hydroxyoctanoyl-[acyl-carrier protein] + NADP+ <=> 3-Oxooctanoyl-[acp] + NADPH + H+ (R04536, EC 1.1.1.100, 2.3.1.86). Catalysed by 3-oxoacyl-[acyl-carrier protein] reductase: STEHIDRAFT_117743, STEHIDRAFT_165089, STEHIDRAFT_47266, STEHIDRAFT_60314; fatty acid synthase subunit alpha, fungi type: STEHIDRAFT_165793.
Step 11: (3R)-3-Hydroxyoctanoyl-[acyl-carrier protein] <=> trans-Oct-2-enoyl-[acp]. Reaction R04537. No gene is listed for this step.
Step 12: trans-Oct-2-enoyl-[acp] <=> Octanoyl-[acp]. Octanoyl-[acp] + NADP+ <=> trans-Oct-2-enoyl-[acp] + NADPH + H+ (R04959, EC 1.3.1.-). Catalysed by mitochondrial enoyl-[acyl-carrier protein] reductase / trans-2-enoyl-CoA reductase: STEHIDRAFT_57652.
Step 13: Octanoyl-[acp] + Malonyl-[acyl-carrier protein] => 3-Oxodecanoyl-[acp]. Octanoyl-[acp] + Malonyl-[acyl-carrier protein] <=> 3-Oxodecanoyl-[acp] + CO2 + Acyl-carrier protein (R04960, EC 2.3.1.86). Catalysed by fatty acid synthase subunit alpha, fungi type: STEHIDRAFT_165793.
Step 14: 3-Oxodecanoyl-[acp] <=> (3R)-3-Hydroxydecanoyl-[acyl-carrier protein]. (3R)-3-Hydroxydecanoyl-[acyl-carrier protein] + NADP+ <=> 3-Oxodecanoyl-[acp] + NADPH (R04534, EC 1.1.1.100, 2.3.1.86). Catalysed by 3-oxoacyl-[acyl-carrier protein] reductase: STEHIDRAFT_117743, STEHIDRAFT_165089, STEHIDRAFT_47266, STEHIDRAFT_60314; fatty acid synthase subunit alpha, fungi type: STEHIDRAFT_165793.
Step 15: (3R)-3-Hydroxydecanoyl-[acyl-carrier protein] <=> trans-Dec-2-enoyl-[acp]. Reaction R04535. No gene is listed for this step.
Step 16: trans-Dec-2-enoyl-[acp] <=> Decanoyl-[acp]. Decanoyl-[acp] + NADP+ <=> trans-Dec-2-enoyl-[acp] + NADPH + H+ (R04962, EC 1.3.1.-). Catalysed by mitochondrial enoyl-[acyl-carrier protein] reductase / trans-2-enoyl-CoA reductase: STEHIDRAFT_57652.
Step 17: Decanoyl-[acp] + Malonyl-[acyl-carrier protein] => 3-Oxododecanoyl-[acp]. Decanoyl-[acp] + Malonyl-[acyl-carrier protein] <=> 3-Oxododecanoyl-[acp] + CO2 + Acyl-carrier protein (R04963, EC 2.3.1.86). Catalysed by fatty acid synthase subunit alpha, fungi type: STEHIDRAFT_165793.
Step 18: 3-Oxododecanoyl-[acp] <=> (3R)-3-Hydroxydodecanoyl-[acyl-carrier protein]. (3R)-3-Hydroxydodecanoyl-[acyl-carrier protein] + NADP+ <=> 3-Oxododecanoyl-[acp] + NADPH + H+ (R04964, EC 1.1.1.100, 2.3.1.86). Catalysed by 3-oxoacyl-[acyl-carrier protein] reductase: STEHIDRAFT_117743, STEHIDRAFT_165089, STEHIDRAFT_47266, STEHIDRAFT_60314; fatty acid synthase subunit alpha, fungi type: STEHIDRAFT_165793.
Step 19: (3R)-3-Hydroxydodecanoyl-[acyl-carrier protein] <=> trans-Dodec-2-enoyl-[acp]. Reaction R04965. No gene is listed for this step.
Step 20: trans-Dodec-2-enoyl-[acp] <=> Dodecanoyl-[acyl-carrier protein]. Dodecanoyl-[acyl-carrier protein] + NADP+ <=> trans-Dodec-2-enoyl-[acp] + NADPH + H+ (R04725, EC 1.3.1.-). Catalysed by mitochondrial enoyl-[acyl-carrier protein] reductase / trans-2-enoyl-CoA reductase: STEHIDRAFT_57652.
Step 21: Dodecanoyl-[acyl-carrier protein] + Malonyl-[acyl-carrier protein] => 3-Oxotetradecanoyl-[acp]. Dodecanoyl-[acyl-carrier protein] + Malonyl-[acyl-carrier protein] <=> 3-Oxotetradecanoyl-[acp] + CO2 + Acyl-carrier protein (R04726, EC 2.3.1.86). Catalysed by fatty acid synthase subunit alpha, fungi type: STEHIDRAFT_165793.
Step 22: 3-Oxotetradecanoyl-[acp] <=> (3R)-3-Hydroxytetradecanoyl-[acyl-carrier protein]. (3R)-3-Hydroxytetradecanoyl-[acyl-carrier protein] + NADP+ <=> 3-Oxotetradecanoyl-[acp] + NADPH + H+ (R04566, EC 1.1.1.100, 2.3.1.86). Catalysed by 3-oxoacyl-[acyl-carrier protein] reductase: STEHIDRAFT_117743, STEHIDRAFT_165089, STEHIDRAFT_47266, STEHIDRAFT_60314; fatty acid synthase subunit alpha, fungi type: STEHIDRAFT_165793.
Step 23: (3R)-3-Hydroxytetradecanoyl-[acyl-carrier protein] <=> trans-Tetradec-2-enoyl-[acp]. Reaction R04568. No gene is listed for this step.
Step 24: trans-Tetradec-2-enoyl-[acp] <=> Tetradecanoyl-[acp]. Tetradecanoyl-[acp] + NADP+ <=> trans-Tetradec-2-enoyl-[acp] + NADPH + H+ (R04967, EC 1.3.1.-). Catalysed by mitochondrial enoyl-[acyl-carrier protein] reductase / trans-2-enoyl-CoA reductase: STEHIDRAFT_57652.
Step 25: Tetradecanoyl-[acp] + Malonyl-[acyl-carrier protein] => 3-Oxohexadecanoyl-[acp]. Tetradecanoyl-[acp] + Malonyl-[acyl-carrier protein] <=> 3-Oxohexadecanoyl-[acp] + CO2 + Acyl-carrier protein (R04968, EC 2.3.1.86). Catalysed by fatty acid synthase subunit alpha, fungi type: STEHIDRAFT_165793.
Step 26: 3-Oxohexadecanoyl-[acp] <=> (3R)-3-Hydroxypalmitoyl-[acyl-carrier protein]. (3R)-3-Hydroxypalmitoyl-[acyl-carrier protein] + NADP+ <=> 3-Oxohexadecanoyl-[acp] + NADPH + H+ (R04543, EC 1.1.1.100, 2.3.1.86). Catalysed by 3-oxoacyl-[acyl-carrier protein] reductase: STEHIDRAFT_117743, STEHIDRAFT_165089, STEHIDRAFT_47266, STEHIDRAFT_60314; fatty acid synthase subunit alpha, fungi type: STEHIDRAFT_165793.
Step 27: (3R)-3-Hydroxypalmitoyl-[acyl-carrier protein] <=> trans-Hexadec-2-enoyl-[acp]. Reaction R04544. No gene is listed for this step.
Step 28: trans-Hexadec-2-enoyl-[acp] <=> Hexadecanoyl-[acp]. Hexadecanoyl-[acp] + NADP+ <=> trans-Hexadec-2-enoyl-[acp] + NADPH + H+ (R04970, EC 1.3.1.-). Catalysed by mitochondrial enoyl-[acyl-carrier protein] reductase / trans-2-enoyl-CoA reductase: STEHIDRAFT_57652.

Further reactions:
Acetyl-CoA <=> Malonyl-CoA. ATP + Acetyl-CoA + HCO3- <=> ADP + Orthophosphate + Malonyl-CoA (R00742, EC 6.4.1.2). Catalysed by acetyl-CoA carboxylase / biotin carboxylase 1: STEHIDRAFT_168529.
Hexadecanoic acid => Palmitoyl-CoA. ATP + Hexadecanoic acid + CoA <=> AMP + Palmitoyl-CoA + Diphosphate (R01280, EC 6.2.1.3). Catalysed by long-chain-fatty-acid---CoA ligase: STEHIDRAFT_135502, STEHIDRAFT_50601, STEHIDRAFT_51072.
3-Oxoacyl-[acyl-carrier protein] <=> (3R)-3-Hydroxyacyl-[acyl-carrier protein]. (3R)-3-Hydroxyacyl-[acyl-carrier protein] + NADP+ <=> 3-Oxoacyl-[acyl-carrier protein] + NADPH + H+ (R02767, EC 1.1.1.100). Catalysed by 3-oxoacyl-[acyl-carrier protein] reductase: STEHIDRAFT_117743, STEHIDRAFT_165089, STEHIDRAFT_47266, STEHIDRAFT_60314.
trans-2,3-Dehydroacyl-[acyl-carrier protein] <=> Acyl-[acyl-carrier protein]. Acyl-[acyl-carrier protein] + NADP+ <=> trans-2,3-Dehydroacyl-[acyl-carrier protein] + NADPH + H+ (R01404, EC 1.3.1.-). Catalysed by mitochondrial enoyl-[acyl-carrier protein] reductase / trans-2-enoyl-CoA reductase: STEHIDRAFT_57652.
3-Oxostearoyl-[acp] <=> (3R)-3-Hydroxyoctadecanoyl-[acyl-carrier protein]. 3-Oxostearoyl-[acp] + NADPH + H+ <=> (3R)-3-Hydroxyoctadecanoyl-[acyl-carrier protein] + NADP+ (R07763, EC 1.1.1.100). Catalysed by 3-oxoacyl-[acyl-carrier protein] reductase: STEHIDRAFT_117743, STEHIDRAFT_165089, STEHIDRAFT_47266, STEHIDRAFT_60314.
Long-chain fatty acid => Long-chain acyl-CoA. ATP + Long-chain fatty acid + CoA <=> AMP + Diphosphate + Long-chain acyl-CoA (R00390, EC 6.2.1.3). Catalysed by long-chain-fatty-acid---CoA ligase: STEHIDRAFT_135502, STEHIDRAFT_50601, STEHIDRAFT_51072.
Malonyl-CoA + Acetyl-CoA => Long-chain acyl-CoA. Acetyl-CoA + n Malonyl-CoA + 2n NADPH + 4n H+ <=> Long-chain acyl-CoA + n CoA + n CO2 + 2n NADP+ + n H2O (R05190, EC 2.3.1.86). Catalysed by fatty acid synthase subunit alpha, fungi type: STEHIDRAFT_165793.

Other genes on the map:
STEHIDRAFT_89829: acyl carrier protein [K03955]

Modules complete in this genome:
beta-Oxidation, acyl-CoA synthesis (M00086)
Fatty acid biosynthesis, elongation (M00083)
